L-serine biosynthesis in Vombatus ursinus

Class: Amino-acid biosynthesis. Proteins placed by automatic annotation (unreviewed entries).

Sub-pathway: L-serine from 3-phospho-D-glycerate
Step 1 of 3: phosphoglycerate dehydrogenase (EC 1.1.1.95). Genes: LOC114046439 (A0A4X2KKF2)
  (2R)-3-phosphoglycerate + NAD(+) = 3-phosphooxypyruvate + NADH + H(+) [RHEA:12641]
Step 2 of 3: phosphoserine transaminase (EC 2.6.1.52). Genes: LOC114026082 (A0A4X2L920)
  O-phospho-L-serine + 2-oxoglutarate = 3-phosphooxypyruvate + L-glutamate [RHEA:14329]
Step 3 of 3: phosphoserine phosphatase (EC 3.1.3.3). Genes: PSPH (A0A4X2K9C7)
  O-phospho-L-serine + H2O = L-serine + phosphate [RHEA:21208]
  O-phospho-D-serine + H2O = D-serine + phosphate [RHEA:24873]
